# nucleotide excision repair pathway

Organism: Pan paniscus
Source: Rat Genome Database Pathway Ontology annotations
Evidence codes: ISO sequence orthology

The nucleotide excision repair pathway is an important mechanism for the detection of helix-distorting base alterations. Unlike the base excision repair pathway that only removes the damaged bases, the NER pathway removes an entire lesion-containing segment. The single-strand gap thus introduced is filled in by DNA polymerase using the undamaged strand as a template. The pathway can be subdivided into two sub-pathways: transcription-coupled and global genome repair. They only differ in the lesion recognition step while the core repair component is shared.

Genes annotated directly (41):
- XAB2 (XPA binding protein 2): ISO PMID:22824526
- LIG3 (DNA ligase 3): ISO PMID:21601536
- RFC2 (replication factor C subunit 2): ISO PMID:23545418
- POLD1 (DNA polymerase delta 1, catalytic subunit): ISO PMID:21601536
- POLR1A (RNA polymerase I subunit A): ISO from SMPDB
- XPA (XPA, DNA damage recognition and repair factor): ISO from SMPDB; ISO PMID:19154342
- POLE2 (DNA polymerase epsilon 2, accessory subunit): ISO PMID:12806123
- RPA2 (replication protein A2): ISO PMID:19154342
- CETN2 (centrin 2): ISO PMID:22572993
- GTF2H1 (general transcription factor IIH subunit 1): ISO PMID:22572993
- ERCC5 (ERCC excision repair 5, endonuclease): ISO from SMPDB; ISO PMID:19154342
- RFC5 (replication factor C subunit 5): ISO PMID:23545418
- XRCC1 (X-ray repair cross complementing 1): ISO PMID:21601536
- RFC3 (replication factor C subunit 3): ISO PMID:23545418
- HMGN1 (high mobility group nucleosome binding domain 1): ISO PMID:22824526
- ERCC2 (ERCC excision repair 2, TFIIH core complex helicase subunit): ISO from SMPDB; ISO PMID:22572993
- ERCC1 (ERCC excision repair 1, endonuclease non-catalytic subunit): ISO PMID:19154342
- ERCC3 (ERCC excision repair 3, TFIIH core complex helicase subunit): ISO PMID:22572993
- POLE4 (DNA polymerase epsilon 4, accessory subunit): ISO PMID:12806123
- POLD4 (DNA polymerase delta 4, accessory subunit): ISO PMID:21601536
- POLE3 (DNA polymerase epsilon 3, accessory subunit): ISO PMID:12806123
- RPA3 (replication protein A3): ISO PMID:19154342
- RAD23B (RAD23 nucleotide excision repair protein B): ISO PMID:22572993
- DDB2 (damage specific DNA binding protein 2): ISO PMID:22572993
- ERCC4 (ERCC excision repair 4, endonuclease catalytic subunit): ISO from SMPDB; ISO PMID:19154342
- LIG1 (DNA ligase 1): ISO from SMPDB; ISO PMID:21601536
- ERCC8 (ERCC excision repair 8, CSA ubiquitin ligase complex subunit): ISO PMID:18166977
- DDB1 (damage specific DNA binding protein 1): ISO PMID:22572993
- RFC4 (replication factor C subunit 4): ISO PMID:23545418
- TENT4A (terminal nucleotidyltransferase 4A): ISO from SMPDB
- PCNA (proliferating cell nuclear antigen): ISO from SMPDB; ISO PMID:17512402
- POLK (DNA polymerase kappa): ISO PMID:21601536
- RFC1 (replication factor C subunit 1): ISO from SMPDB; ISO PMID:23545418
- RPA1 (replication protein A1): ISO PMID:19154342
- XPC (XPC complex subunit, DNA damage recognition and repair factor): ISO PMID:21763452
- RAD23A (RAD23 nucleotide excision repair protein A): ISO from SMPDB
- POLD2 (DNA polymerase delta 2, accessory subunit): ISO PMID:21601536
- RPA4 (replication protein A4): ISO PMID:19154342
- POLE (DNA polymerase epsilon, catalytic subunit): ISO from SMPDB; ISO PMID:12806123
- POLD3 (DNA polymerase delta 3, accessory subunit): ISO PMID:21601536
- ERCC6 (ERCC excision repair 6, chromatin remodeling factor): ISO PMID:18166977

Identifier: PW:0000130
Parent terms: is a single-strand DNA repair pathway
Child terms with annotated genes: altered nucleotide excision repair pathway (9)
